A KEGG organism pathway
Organism: Flavobacterium bizetiae (Prokaryotes > Bacteria > Bacteroidota > Flavobacterium)
Projected from a reference pathway through KEGG orthologs, so not all of it need apply to this organism.

[Reaction sequence 1 (genes listed for only part of it)]
Step 1: Chorismate <=> Isochorismate (R01717, EC 5.4.4.2). Catalysed by isochorismate synthase: L0669_21425.
Step 2: Isochorismate => 2-Succinyl-5-enolpyruvyl-6-hydroxy-3-cyclohexene-1-carboxylate. Isochorismate + 2-Oxoglutarate <=> 2-Succinyl-5-enolpyruvyl-6-hydroxy-3-cyclohexene-1-carboxylate + CO2 (R08165, EC 2.2.1.9). Catalysed by 2-succinyl-5-enolpyruvyl-6-hydroxy-3-cyclohexene-1-carboxylate synthase: menD (L0669_17045).
Step 3: 2-Succinyl-5-enolpyruvyl-6-hydroxy-3-cyclohexene-1-carboxylate => (1R,6R)-6-Hydroxy-2-succinylcyclohexa-2,4-diene-1-carboxylate. Reaction R08166. No gene is listed for this step.
Step 4: (1R,6R)-6-Hydroxy-2-succinylcyclohexa-2,4-diene-1-carboxylate => 2-Succinylbenzoate. 2-Succinylbenzoate + H2O <=> (1R,6R)-6-Hydroxy-2-succinylcyclohexa-2,4-diene-1-carboxylate (R04031, EC 4.2.1.113). Catalysed by o-succinylbenzoate synthase: L0669_16990.
Step 5: 2-Succinylbenzoate => 2-Succinylbenzoyl-CoA. ATP + 2-Succinylbenzoate + CoA <=> AMP + Diphosphate + 2-Succinylbenzoyl-CoA (R04030, EC 6.2.1.26). Catalysed by o-succinylbenzoate---CoA ligase: L0669_21790.
Step 6: 2-Succinylbenzoyl-CoA <=> 1,4-Dihydroxy-2-naphthoyl-CoA. 2-Succinylbenzoyl-CoA <=> 1,4-Dihydroxy-2-naphthoyl-CoA + H2O (R07263, EC 4.1.3.36). Catalysed by naphthoate synthase: L0669_17020.
Step 7: 1,4-Dihydroxy-2-naphthoyl-CoA => 1,4-Dihydroxy-2-naphthoate. 1,4-Dihydroxy-2-naphthoyl-CoA + H2O <=> 1,4-Dihydroxy-2-naphthoate + CoA (R07262, EC 3.1.2.28). Catalysed by 1,4-dihydroxy-2-naphthoyl-CoA hydrolase: L0669_21430.
Step 8: 1,4-Dihydroxy-2-naphthoate + all-trans-Polyprenyl diphosphate => Demethylmenaquinol. all-trans-Polyprenyl diphosphate + 1,4-Dihydroxy-2-naphthoate <=> Demethylmenaquinol + Diphosphate + CO2 (R10757, EC 2.5.1.74). Catalysed by 1,4-dihydroxy-2-naphthoate polyprenyltransferase: menA (L0669_17015).
Step 9: Demethylmenaquinol => Menaquinol. Demethylmenaquinol + S-Adenosyl-L-methionine <=> Menaquinol + S-Adenosyl-L-homocysteine (R09736, EC 2.1.1.163). Catalysed by demethylmenaquinone methyltransferase / 2-methoxy-6-polyprenyl-1,4-benzoquinol methylase: ubiE (L0669_07560).

[Further reactions]
  2-Methoxy-6-all-trans-polyprenyl-1,4-benzoquinol => 5-Methoxy-2-methyl-3-(all-trans-polyprenyl)benzene-1,4-diol. S-Adenosyl-L-methionine + 2-Methoxy-6-all-trans-polyprenyl-1,4-benzoquinol <=> S-Adenosyl-L-homocysteine + 5-Methoxy-2-methyl-3-(all-trans-polyprenyl)benzene-1,4-diol (R09737, EC 2.1.1.201). Catalysed by demethylmenaquinone methyltransferase / 2-methoxy-6-polyprenyl-1,4-benzoquinol methylase: ubiE.
  Phylloquinone => Phylloquinol. Phylloquinone + NADH + H+ <=> Phylloquinol + NAD+ (R03816, EC 1.6.5.2). Catalysed by NAD(P)H dehydrogenase (quinone): L0669_10115, L0669_20165.
  Menaquinone => Menaquinol. Menaquinone + H+ + NADH <=> Menaquinol + NAD+ (R02964, EC 1.6.5.2). Catalysed by NAD(P)H dehydrogenase (quinone): L0669_10115, L0669_20165.
  3-(4-Hydroxyphenyl)pyruvate => Homogentisate. 3-(4-Hydroxyphenyl)pyruvate + Oxygen <=> Homogentisate + CO2 (R02521, EC 1.13.11.27). Catalysed by 4-hydroxyphenylpyruvate dioxygenase: hppD (L0669_03695).
  2-Polyprenyl-6-methoxy-1,4-benzoquinone + S-Adenosyl-L-methionine <=> 2-Polyprenyl-3-methyl-6-methoxy-1,4-benzoquinone + S-Adenosyl-L-homocysteine (R08774). Catalysed by demethylmenaquinone methyltransferase / 2-methoxy-6-polyprenyl-1,4-benzoquinol methylase: ubiE.

Name of this pathway: Ubiquinone and other terpenoid-quinone biosynthesis - Flavobacterium bizetiae
KEGG pathway fbi00130
Class: Metabolism > Metabolism of cofactors and vitamins
